Trehalose biosynthesis in Roseofilum reptotaenium AO1-A

Class: Glycan biosynthesis. Proteins placed by automatic annotation (unreviewed entries).

Other members. Genes: BI308_08355 (A0A1L9QTJ7)
